OBART03G15810 targets
Oryza barthii, PlantRegMap

Method: promoter scan with the factor's binding motif, no further support

Genes with the motif in their promoter (594):
EPlOBAG00000000083, EPlOBAG00000000138, EPlOBAG00000000216, EPlOBAG00000000233, EPlOBAG00000000245, EPlOBAG00000000273, EPlOBAG00000000343, EPlOBAG00000000354, EPlOBAG00000000361, EPlOBAG00000000474, EPlOBAG00000000484, EPlOBAG00000000488, EPlOBAG00000000502, EPlOBAG00000000617, EPlOBAG00000000725, EPlOBAG00000000742, EPlOBAG00000000880, EPlOBAG00000000982, EPlOBAG00000001005, EPlOBAG00000001047, EPlOBAG00000001061, EPlOBAG00000001422, EPlOBAG00000001423, EPlOBAG00000001449, EPlOBAG00000001495,
EPlOBAG00000001538, EPlOBAG00000001900, EPlOBAG00000001912, EPlOBAG00000001988, EPlOBAG00000002062, EPlOBAG00000002080, EPlOBAG00000002082, EPlOBAG00000002268, EPlOBAG00000002277, EPlOBAG00000002281, EPlOBAG00000002353, EPlOBAG00000002361, EPlOBAG00000002378, EPlOBAG00000002398, EPlOBAG00000002416, EPlOBAG00000002432, EPlOBAG00000002464, EPlOBAG00000002484, EPlOBAG00000002523, EPlOBAG00000002582, EPlOBAG00000002613, OBART01G00080, OBART01G00290, OBART01G01200, OBART01G04850,
OBART01G06340, OBART01G06700, OBART01G07630, OBART01G07720, OBART01G07740, OBART01G08300, OBART01G08570, OBART01G09470, OBART01G10240, OBART01G11330, OBART01G12730, OBART01G12750, OBART01G13550, OBART01G14560, OBART01G14740, OBART01G14930, OBART01G15240, OBART01G16290, OBART01G16960, OBART01G17030, OBART01G20060, OBART01G20160, OBART01G20520, OBART01G20990, OBART01G21250,
OBART01G22760, OBART01G24360, OBART01G24470, OBART01G25060, OBART01G26160, OBART01G27160, OBART01G27340, OBART01G27650, OBART01G27740, OBART01G28140, OBART01G28600, OBART01G30060, OBART01G31150, OBART01G31730, OBART01G33700, OBART01G35320, OBART01G35680, OBART01G35850, OBART01G36270, OBART01G36780, OBART01G38000, OBART01G38760, OBART01G38890, OBART01G39700, OBART01G40400,
OBART01G40630, OBART01G42060, OBART01G42210, OBART01G42310, OBART01G42610, OBART01G43890, OBART01G44120, OBART01G44670, OBART01G45130, OBART01G45340, OBART02G01970, OBART02G02210, OBART02G03010, OBART02G03050, OBART02G03450, OBART02G03750, OBART02G03760, OBART02G04220, OBART02G04760, OBART02G05670, OBART02G05820, OBART02G06180, OBART02G07730, OBART02G07760, OBART02G08000,
OBART02G08510, OBART02G09180, OBART02G09550, OBART02G11660, OBART02G12350, OBART02G13660, OBART02G13940, OBART02G14500, OBART02G14690, OBART02G16470, OBART02G16880, OBART02G16990, OBART02G17240, OBART02G17590, OBART02G18210, OBART02G18300, OBART02G19870, OBART02G20360, OBART02G21290, OBART02G21470, OBART02G24580, OBART02G24630, OBART02G25020, OBART02G25510, OBART02G25650,
OBART02G26270, OBART02G27040, OBART02G30740, OBART02G31680, OBART02G31880, OBART02G32180, OBART02G32820, OBART02G34020, OBART02G34050, OBART02G35590, OBART02G35750, OBART02G35910, OBART02G35960, OBART02G36190, OBART02G36200, OBART02G36260, OBART02G36460, OBART02G36750, OBART02G36910, OBART02G36950, OBART02G37220, OBART02G38000, OBART03G00180, OBART03G00350, OBART03G02350,
OBART03G03490, OBART03G03660, OBART03G04220, OBART03G05830, OBART03G07050, OBART03G07130, OBART03G07640, OBART03G07790, OBART03G10430, OBART03G10870, OBART03G11770, OBART03G13300, OBART03G13470, OBART03G13600, OBART03G14020, OBART03G14030, OBART03G14680, OBART03G14820, OBART03G14920, OBART03G15380, OBART03G15510, OBART03G15810, OBART03G16040, OBART03G16730, OBART03G16880,
OBART03G17070, OBART03G17630, OBART03G17710, OBART03G19190, OBART03G19950, OBART03G20310, OBART03G20410, OBART03G20420, OBART03G20730, OBART03G21270, OBART03G21320, OBART03G21740, OBART03G22060, OBART03G22390, OBART03G23540, OBART03G23830, OBART03G25710, OBART03G25900, OBART03G26140, OBART03G26230, OBART03G26490, OBART03G26770, OBART03G26930, OBART03G27000, OBART03G27930,
OBART03G27980, OBART03G28360, OBART03G29210, OBART03G30520, OBART03G32070, OBART03G33110, OBART03G34790, OBART03G35080, OBART03G35340, OBART03G36200, OBART03G36310, OBART03G37740, OBART03G38370, OBART03G38940, OBART03G39540, OBART03G39960, OBART03G41760, OBART04G00010, OBART04G00220, OBART04G01250, OBART04G01570, OBART04G01820, OBART04G02450, OBART04G02870, OBART04G03550,
OBART04G04390, OBART04G04400, OBART04G04700, OBART04G05220, OBART04G05240, OBART04G06370, OBART04G07000, OBART04G07490, OBART04G07630, OBART04G07650, OBART04G08340, OBART04G08440, OBART04G09540, OBART04G10400, OBART04G10420, OBART04G10560, OBART04G10570, OBART04G11520, OBART04G11550, OBART04G12180, OBART04G12450, OBART04G12780, OBART04G12990, OBART04G14340, OBART04G14460,
OBART04G16640, OBART04G16690, OBART04G17030, OBART04G18050, OBART04G21290, OBART04G22120, OBART04G22540, OBART04G22580, OBART04G22610, OBART04G23040, OBART04G23300, OBART04G24020, OBART04G24150, OBART04G24610, OBART04G25660, OBART04G25850, OBART04G26020, OBART04G26110, OBART04G26660, OBART04G27220, OBART04G27250, OBART04G29550, OBART04G29990, OBART04G30850, OBART05G00540,
OBART05G01730, OBART05G02850, OBART05G03190, OBART05G03320, OBART05G03440, OBART05G03550, OBART05G03840, OBART05G03970, OBART05G04960, OBART05G05210, OBART05G07160, OBART05G09880, OBART05G09990, OBART05G10250, OBART05G10290, OBART05G10460, OBART05G10890, OBART05G10930, OBART05G11200, OBART05G12250, OBART05G13110, OBART05G16070, OBART05G16230, OBART05G20560, OBART05G21200,
OBART05G21470, OBART05G22040, OBART05G22060, OBART05G22520, OBART05G22680, OBART05G22870, OBART05G23230, OBART05G23560, OBART05G24550, OBART05G26310, OBART05G27120, OBART05G28180, OBART06G01450, OBART06G02360, OBART06G03100, OBART06G03120, OBART06G03180, OBART06G03190, OBART06G03650, OBART06G03900, OBART06G04370, OBART06G04410, OBART06G06790, OBART06G08700, OBART06G08720,
OBART06G09320, OBART06G10960, OBART06G11100, OBART06G11310, OBART06G11320, OBART06G11490, OBART06G11710, OBART06G11990, OBART06G12080, OBART06G12090, OBART06G13420, OBART06G14690, OBART06G14700, OBART06G14880, OBART06G15710, OBART06G16960, OBART06G20290, OBART06G20900, OBART06G21500, OBART06G23480, OBART06G24390, OBART06G25080, OBART06G25480, OBART06G25810, OBART06G26420,
OBART06G26430, OBART06G27740, OBART06G27750, OBART07G02720, OBART07G03930, OBART07G03950, OBART07G05820, OBART07G06390, OBART07G06520, OBART07G07080, OBART07G07590, OBART07G09680, OBART07G10500, OBART07G10570, OBART07G12220, OBART07G12310, OBART07G12760, OBART07G13570, OBART07G13680, OBART07G14780, OBART07G14910, OBART07G15080, OBART07G15370, OBART07G15480, OBART07G15580,
OBART07G17100, OBART07G17330, OBART07G18080, OBART07G18870, OBART07G23590, OBART07G25170, OBART07G26760, OBART07G26800, OBART07G27010, OBART08G00090, OBART08G01100, OBART08G01680, OBART08G02360, OBART08G02480, OBART08G03100, OBART08G03290, OBART08G03570, OBART08G04490, OBART08G04620, OBART08G05340, OBART08G05610, OBART08G05740, OBART08G06950, OBART08G07130, OBART08G07570,
OBART08G08440, OBART08G09680, OBART08G09750, OBART08G10340, OBART08G10890, OBART08G11070, OBART08G11080, OBART08G16000, OBART08G16420, OBART08G16470, OBART08G16540, OBART08G16770, OBART08G17670, OBART08G20140, OBART08G20210, OBART08G20450, OBART08G20960, OBART08G22340, OBART08G22590, OBART08G22790, OBART08G23110, OBART08G23870, OBART09G01820, OBART09G01850, OBART09G02850,
OBART09G02920, OBART09G03580, OBART09G04060, OBART09G04310, OBART09G04650, OBART09G04710, OBART09G04900, OBART09G05680, OBART09G05690, OBART09G05830, OBART09G06250, OBART09G06520, OBART09G06530, OBART09G06710, OBART09G07600, OBART09G08790, OBART09G09650, OBART09G09860, OBART09G11860, OBART09G12080, OBART09G12910, OBART09G13070, OBART09G14070, OBART09G14520, OBART09G14750,
OBART09G14760, OBART09G15180, OBART09G15190, OBART09G16200, OBART09G16570, OBART09G17650, OBART09G18220, OBART09G18850, OBART09G19020, OBART09G19700, OBART10G00810, OBART10G01070, OBART10G01700, OBART10G03410, OBART10G04060, OBART10G06540, OBART10G06550, OBART10G06720, OBART10G07350, OBART10G07540, OBART10G08500, OBART10G08580, OBART10G08800, OBART10G10040, OBART10G11720,
OBART10G12970, OBART10G12990, OBART10G14600, OBART10G14740, OBART10G15170, OBART10G15570, OBART10G16920, OBART10G17230, OBART10G17830, OBART10G18640, OBART10G18730, OBART10G18890, OBART10G19110, OBART10G19150, OBART10G19220, OBART11G00060, OBART11G00650, OBART11G00920, OBART11G01520, OBART11G02150, OBART11G02160, OBART11G05180, OBART11G05730, OBART11G07900, OBART11G08760,
OBART11G08920, OBART11G09070, OBART11G11070, OBART11G11170, OBART11G11180, OBART11G11790, OBART11G12060, OBART11G12440, OBART11G12680, OBART11G12770, OBART11G12890, OBART11G13230, OBART11G14080, OBART11G14700, OBART11G15290, OBART11G15320, OBART11G15390, OBART11G15910, OBART11G15940, OBART11G15970, OBART11G18400, OBART11G19830, OBART11G20180, OBART11G21040, OBART11G22370,
OBART11G22680, OBART11G23250, OBART11G23270, OBART12G01180, OBART12G01830, OBART12G01940, OBART12G03370, OBART12G04140, OBART12G04460, OBART12G04660, OBART12G05250, OBART12G05570, OBART12G06650, OBART12G07160, OBART12G07390, OBART12G07470, OBART12G08320, OBART12G08780, OBART12G09120, OBART12G09360, OBART12G09520, OBART12G09580, OBART12G10210, OBART12G11700, OBART12G11850,
OBART12G12400, OBART12G12460, OBART12G12780, OBART12G14620, OBART12G14760, OBART12G14810, OBART12G15220, OBART12G15970, OBART12G16100, OBART12G16470, OBART12G16570, OBART12G16800, OBART12G17660, OBART12G18060, OBART12G18360, OBART12G19660, OBART12G20210, OBART12G20250, PFK
